A KEGG organism pathway
Organism: Propionibacterium australiense (Prokaryotes > Bacteria > Actinomycetota > Propionibacterium)
The steps and any description are KEGG's general ones. This genome's genes are matched to them by orthology.

Reactions:
Chorismate <=> Isochorismate (R01717, EC 5.4.4.2). Catalysed by isochorismate synthase: entC (NCTC13651_00734); menaquinone-specific isochorismate synthase: dhbC (NCTC13651_02002).

Other genes on the map:
dhbE (NCTC13651_00742): yersiniabactin salicyl-AMP ligase [K04783; EC 6.3.2.-]
mbtB_2 (NCTC13651_00743): yersiniabactin nonribosomal peptide synthetase [K04784]
mbtB_1 (NCTC13651_00740): L-cysteine---[L-cysteinyl-carrier protein] ligase PchF [K12240; EC 6.2.1.69]

The pathway described above: Biosynthesis of siderophore group nonribosomal peptides - Propionibacterium australiense
KEGG pathway paus01053
Class: Metabolism > Metabolism of terpenoids and polyketides
